Protoporphyrin-IX biosynthesis in Natronorubrum daqingense

Class: Porphyrin-containing compound metabolism. Proteins placed by automatic annotation (unreviewed entries).

Sub-pathway: 5-aminolevulinate from L-glutamyl-tRNA(Glu)
Step 1 of 2: glutamyl-tRNA reductase (EC 1.2.1.70). Genes: hemA (SAMN05421809_0991, A0A1N7A180)
  (S)-4-amino-5-oxopentanoate + tRNA(Glu) + NADP(+) = L-glutamyl-tRNA(Glu) + NADPH + H(+) [RHEA:12344]
Step 2 of 2: glutamate-1-semialdehyde 2,1-aminomutase (EC 5.4.3.8). Genes: hemL (SAMN05421809_2716, A0A1N7ENB1)
  (S)-4-amino-5-oxopentanoate = 5-aminolevulinate [RHEA:14265]

Sub-pathway: coproporphyrinogen-III from 5-aminolevulinate
Step 1 of 4: porphobilinogen synthase (EC 4.2.1.24). Genes: SAMN05421809_2713 (A0A1N7EMQ5)
  2 5-aminolevulinate = porphobilinogen + 2 H2O + H(+) [RHEA:24064]
